Pathway: Phenylalanine metabolism - Rahnella inusitata
KEGG pathway riu00360
Organism: Rahnella inusitata (Prokaryotes > Bacteria > Enterobacteria > Rahnella)
Projected from a reference pathway through KEGG orthologs, so not all of it need apply to this organism.
Class: Metabolism > Amino acid metabolism

Reactions:
Phenylpyruvate <=> L-Phenylalanine. L-Phenylalanine + 2-Oxoglutarate <=> Phenylpyruvate + L-Glutamate (R00694, EC 2.6.1.1, 2.6.1.57, 2.6.1.9). Catalysed by aspartate aminotransferase: I2123_16390; histidinol-phosphate aminotransferase: hisC (I2123_14940); aromatic-amino-acid transaminase: I2123_00045.
D-Phenylalanine => Phenylpyruvate. D-Phenylalanine + H2O + Quinone <=> Phenylpyruvate + Ammonia + Hydroquinone (R01374, EC 1.4.5.1). Catalysed by D-amino-acid dehydrogenase: I2123_11895.
D-Phenylalanine <=> Phenylpyruvate. D-Phenylalanine + 2-Oxoglutarate <=> Phenylpyruvate + D-Glutamate (R01582, EC 2.6.1.21). Catalysed by D-alanine transaminase: I2123_11655.
L-Phenylalanine => N-Acetyl-L-phenylalanine. Acetyl-CoA + L-Phenylalanine <=> CoA + N-Acetyl-L-phenylalanine (R00693, EC 2.3.1.53). Catalysed by L-phenylalanine/L-methionine N-acetyltransferase: I2123_02885.
L-Phenylalanine => 2-Phenylacetamide. L-Phenylalanine + Oxygen <=> 2-Phenylacetamide + CO2 (R00698, EC 1.11.1.21). Catalysed by catalase-peroxidase: katG (I2123_14335).
